Organism: Zea mays M37W
Source: MaizeGDB_E2P2_M37W E2P2 pathway table (computationally predicted pathway/genome database)

Reaction steps:
1. spermidine + NAD+ => (E)-(4-aminobutylidene)(3-aminopropyl)amine + NADH + H+
   no enzyme is linked to this step in the database
2. (E)-(4-aminobutylidene)(3-aminopropyl)amine + a [deoxyhypusine synthase]-L-lysine => a [deoxyhypusine synthase]-N-(4-aminobutylidene)-lysine + propane-1,3-diamine
   no enzyme is linked to this step in the database
3. a [deoxyhypusine synthase]-N-(4-aminobutylidene)-lysine + an [eIF5A-precursor]-lysine => an [eIF5A-precursor]-N-(4-aminobutylidene)-lysine + a [deoxyhypusine synthase]-L-lysine + H+
   no enzyme is linked to this step in the database
4. an [eIF5A-precursor]-N-(4-aminobutylidene)-lysine + NADH + H+ => an [eIF5A-precursor]-deoxyhypusine + NAD+
   no enzyme is linked to this step in the database
5. an [eIF5A-precursor]-deoxyhypusine + dioxygen + a reduced two electron carrier => an [eIF5A]-hypusine + H2O + an oxidized electron carrier (EC 1.14.99.29)
   enzyme: deoxyhypusine monooxygenase, encoded by Zm00032ab268210

Genes (1): Zm00032ab268210

This is the pathway hypusine biosynthesis

Identifier: PWY-5905
Pathway class: Modification of Amino Acid Within Proteins
Evidence in the reference record: computational

Summary (from the reference record of this pathway):
The eucaryotic translation initiation factor 5A (elF-5A) present in all eucaryotic cells undergo post translational modification to become activate, which then participates in the initiation of protein synthesis. The elF-5A modification involves the addition of a butylamine residue derived from spermidine to a highly conserved lysine in the elF-5A [PMID 11278418]. This results in the formation of an unusual amino acid called hypusine and yields the activated elF-5A. The biosynthesis of hypusine occurs exclusively in this protein by two enzymatic steps, the first being deoxyhypusine synthase and the second being deoxyhypusine hydroxylase [PMID 10542236]. The biosynthesis of hypusine involves two enzymatic steps, the first of these enzymes have been isolated and characterized from several plants and homologue's for the second have been identified in Arabidopsis and Oryza genome sequence, though their isolation has not been done yet. In tomato, the finding that there is an increase in the abundance of DHS mRNA as well as elf5A mRNA senescing flowers and fruits as well as environmentally stressed leaves indicates that this enzyme plays a role in programmed cell death [PMID 11278418]. The antisense suppression of deoxyhypusine synthase in tomato dealys fruit softening and alters growth and development [PMID 15951486]. The biosynthesis of hypusine is found in eukaryotes and the DHS and DOHH enzymes are highly conserved indicating that the fundamental cellular function of elF5A is maintained in mammalian cell proliferation. The strict substrate specificity for hypusine modification provides a window for drug targeting of the enzymes involved in biosynthesis particularly in aberrant cell proliferation [PMID 17476569].
